A KEGG organism pathway
Organism: Cyanobacterium sp. HL-69 (Prokaryotes > Bacteria > Cyanobacteriota > Cyanobacterium)
The steps and any description are KEGG's general ones. This genome's genes are matched to them by orthology.

Genes
  secY (AA637_01305): preprotein translocase subunit SecY [K03076]
  secE (AA637_04215): preprotein translocase subunit SecE [K03073]
  secG (AA637_04130): preprotein translocase subunit SecG [K03075]
  secD (AA637_12980): preprotein translocase subunit SecD [K03072]
  secF (AA637_12985): preprotein translocase subunit SecF [K03074]
  yidC (AA637_04460): membrane protein insertase yidC [K03217]
  secA (AA637_15245): preprotein translocase subunit SecA [K03070; EC 7.4.2.8]
  ffh (AA637_07205): signal recognition particle subunit Ffh [K03106; EC 3.6.5.4]
  ffs (AA637_08125): RNA component of signal recognition particle [K01983]
  ftsY (AA637_10245): fused signal recognition particle receptor FtsY [K03110]
  arsA (AA637_01960): arsenite-transporting ATPase [K01551; EC 7.3.2.7, 7.3.-.-]
  tatA (AA637_01135): sec-independent protein translocase protein TatA [K03116]
  tatB (AA637_14385): sec-independent protein translocase protein TatB [K03116]
  tatC (AA637_01210): sec-independent protein translocase protein TatC [K03118]
  lepB (AA637_07660): signal peptidase I [K03100; EC 3.4.21.89]
  lepB-2 (AA637_14430): signal peptidase I [K03100; EC 3.4.21.89]
  lspA (AA637_00665): lipoprotein signal peptidase LspA [K03101; EC 3.4.23.36]

Name of this pathway: Protein export - Cyanobacterium sp. HL-69
KEGG pathway cyl03060
Class: Genetic Information Processing > Folding, sorting and degradation
